AGORA2 Desulfovibrio sp 3 1 syn3: Urea cycle
Organism: Desulfovibrio sp 3 1 syn3
6 reactions and 8 genes.

- Acetyl-CoA + L-glutamate → N-acetyl-L-glutamate(2-) + CoA + H+ in the cytosol. N-acetylglutamate synthase (EC 2.3.1.1), encoded by 457398.5.1114_19_1.peg or 457398.5.1114_19_1.peg or 457398.5.1483_1.peg or 457398.5.2153_1.peg. MetaNetX MNXR30582.
- N(2)-acetyl-L-ornithine + H2O ⇌ Acetate + Ornithine in the cytosol. Acetylornithine deacetylase, reversible (EC 3.5.1.14, 3.5.1.16), encoded by 457398.5.1071_8.peg. MetaNetX MNXR30607.
- Carbamoyl phosphate + Ornithine ⇌ L-citrulline + H+ + phosphate in the cytosol. ornithine carbamoyltransferase (EC 2.1.3.3), encoded by 457398.5.2152_21.peg or 457398.5.3175_21.peg. MetaNetX MNXR51003.
- 2-acetamido-5-oxopentanoate + NADP+ + phosphate ⇌ N-acetyl-L-gamma-glutamyl phosphate(3-) + H+ + NADPH in the cytosol. N-acetyl-g-glutamyl-phosphate reductase (EC 1.2.1.38), encoded by 457398.5.944_5.peg. MetaNetX MNXR571.
- L-arginine + H2O → Ornithine + Urea in the cytosol. Arginase (EC 3.5.3.1), encoded by 457398.5.peg.1553. Rhea 20572; KEGG R00551; MetaNetX MNXR95945.
- L-Glutamate 5-semialdehyde → 1-Pyrroline-5-carboxylate + H2O + H+ in the cytosol. L-Glutamate 5-Semialdehyde Dehydratase (Spontaneous), no gene assigned. Rhea 28237; KEGG R03314; MetaNetX MNXR99897.